AMP biosynthesis via de novo pathway in Streptomyces scabiei 87.22

Class: Purine metabolism. Proteins placed by automatic annotation (unreviewed entries).

Sub-pathway: AMP from IMP
Step 1 of 2: adenylosuccinate synthase (EC 6.3.4.4). Genes: purA (SCAB_41891, C9Z407)
  IMP + L-aspartate + GTP = N(6)-(1,2-dicarboxyethyl)-AMP + GDP + phosphate + 2 H(+) [RHEA:15753]
Step 2 of 2: adenylosuccinate lyase (EC 4.3.2.2). Genes: SCAB_78051 (C9ZB78)
  (2S)-2-[5-amino-1-(5-phospho-beta-D-ribosyl)imidazole-4-carboxamido]succinate = 5-amino-1-(5-phospho-beta-D-ribosyl)imidazole-4-carboxamide + fumarate [RHEA:23920]
  N(6)-(1,2-dicarboxyethyl)-AMP = fumarate + AMP [RHEA:16853]
